A KEGG organism pathway
Organism: Cottoperca gobio (Eukaryotes > Animals > Fishes > other Teleostei)
Genes are placed on KEGG's reference pathway by orthology. The organism may not use every step.

Interactions and regulation (reference wiring, genes placed by orthology):
* calm1 group (calm1, calml4a, calml6, calml4b, calm3a, calm2a, calm1a) binds myo3a/myo3b.
* myo3a/myo3b binds actb2/actb1.
* gng13b group (gng13b, 115005901 [GNAQ], 115012946 [GNAQ], 115016425 [GNAQ], 115023550 [GNAQ]) activates plcb4b group (plcb4b, plcb1, plcb3, plcb2, plcb1l).
* plcb4b group activates Diacylglycerol and D-myo-Inositol 1,4,5-trisphosphate.
* Diacylglycerol activates prkcaa/prkcab.
* prkcaa/prkcab activates trpc4b/trpc4a by phosphorylation.
* D-myo-Inositol 1,4,5-trisphosphate activates itpr1b/115008910 [ITPR1].
* Arachidonate activates trpc4b/trpc4a.
* Calcium cation activates prkcaa/prkcab.
* Calcium cation binds calm1 group.
* Calcium cation acts indirectly on trpc4b/trpc4a.

Genes:
* calm1 (115003784): calmodulin-1 isoform X1 [K02183]
* calml4a (115004906): calmodulin-like protein 4 [K02183]
* calml6 (115007947): calmodulin-like protein 6 isoform X1 [K02183]
* calml4b (115009242): calmodulin-like protein 4 [K02183]
* calm3a (115017352): calmodulin-3 [K02183]
* calm2a (115019794): calmodulin-2 [K02183]
* calm1a (115027066): calmodulin [K02183]
* prkcaa (115010783): protein kinase C alpha type-like isoform X1 [K02677; EC 2.7.11.13]
* prkcab (115011646): protein kinase C alpha type isoform X1 [K02677; EC 2.7.11.13]
* camk2b1 (115013283): calcium/calmodulin-dependent protein kinase type II delta chain isoform X1 [K04515; EC 2.7.11.17]
* camk2d2 (115015909): calcium/calmodulin-dependent protein kinase type II delta 2 chain isoform X1 [K04515; EC 2.7.11.17]
* camk2b2 (115016476): calcium/calmodulin-dependent protein kinase type II subunit beta-like isoform X1 [K04515; EC 2.7.11.17]
* camk2a (115019424): calcium/calmodulin-dependent protein kinase type II subunit alpha isoform X1 [K04515; EC 2.7.11.17]
* camk2g2 (115019704): calcium/calmodulin-dependent protein kinase type II subunit gamma-like isoform X1 [K04515; EC 2.7.11.17]
* camk2d1 (115023830): calcium/calmodulin-dependent protein kinase type II subunit delta isoform X1 [K04515; EC 2.7.11.17]
* camk2g1 (115024493): calcium/calmodulin-dependent protein kinase type II subunit gamma isoform X1 [K04515; EC 2.7.11.17]
* gng13b (115012785): guanine nucleotide-binding protein G(I)/G(S)/G(O) subunit gamma-13-like [K04547]
* 115005901: guanine nucleotide-binding protein subunit alpha-11-like [K04634]
* 115012946: guanine nucleotide-binding protein G(q) subunit alpha [K04634]
* 115016425: guanine nucleotide-binding protein G(q) subunit alpha-like [K04634]
* 115023550: guanine nucleotide-binding protein subunit alpha-11-like isoform X1 [K04634]
* itpr1b (115008879): inositol 1,4,5-trisphosphate receptor type 1 [K04958]
* 115008910: inositol 1,4,5-triphosphate receptor type 1 [K04958]
* trpc4b (115017903): transient receptor potential cation channel subfamily C member 4 [K04967]
* trpc4a (115019000): transient receptor potential cation channel subfamily C member 4 [K04967]
* actb2 (115012743): actin, cytoplasmic 1 [K05692]
* actb1 (115019468): actin, cytoplasmic 2 [K05692]
* plcb4b (115003421): 1-phosphatidylinositol 4,5-bisphosphate phosphodiesterase beta-4 isoform X1 [K05858; EC 3.1.4.11]
* plcb1 (115020236): 1-phosphatidylinositol 4,5-bisphosphate phosphodiesterase beta-1-like [K05858; EC 3.1.4.11]
* plcb3 (115023588): LOW QUALITY PROTEIN: 1-phosphatidylinositol 4,5-bisphosphate phosphodiesterase beta-3 [K05858; EC 3.1.4.11]
* plcb2 (115027304): 1-phosphatidylinositol 4,5-bisphosphate phosphodiesterase beta-2 [K05858; EC 3.1.4.11]
* plcb1l (115028862): 1-phosphatidylinositol 4,5-bisphosphate phosphodiesterase beta-1 isoform X1 [K05858; EC 3.1.4.11]
* myo3a (115025704): LOW QUALITY PROTEIN: myosin-IIIa [K08834; EC 2.7.11.1]
* myo3b (115026270): myosin-IIIb isoform X1 [K08834; EC 2.7.11.1]
* dagla (115024298): sn1-specific diacylglycerol lipase alpha isoform X1 [K13806; EC 3.1.1.116]
* daglb (115024384): sn1-specific diacylglycerol lipase beta [K13806; EC 3.1.1.116]
* ppef2a (115013086): serine/threonine-protein phosphatase with EF-hands 2-like isoform X1 [K13807; EC 3.1.3.16]
* ppef2b (115016890): serine/threonine-protein phosphatase with EF-hands 2 [K13807; EC 3.1.3.16]
* ppef1 (115025379): LOW QUALITY PROTEIN: serine/threonine-protein phosphatase with EF-hands 1-like [K13807; EC 3.1.3.16]

The pathway described above: Phototransduction - fly - Cottoperca gobio
KEGG pathway cgob04745
Class: Organismal Systems > Sensory system

Phototransduction is the process that converts the signal of light (photons) into a change of membrane potential in photoreceptor cells. Drosophila visual signaling is initiated with the activation of rhodopsin by light. Rhodopsin is composed of a protein, opsin, covalently linked to a chromophore, 3-hydroxy-11-cis-retinal. Upon absorption of a light photon the chromophore is isomerized from the 11-cis to the all-trans configuration which induces a structural change that activates the opsin. This photoconversion activates heterotrimeric Gq protein via GTP-GDP exchange, releasing the G(alpha)q subunit. G(alpha)q activates PLC, generating InsP3 and DAG from PIP2. DAG may further release polyunsaturated fatty acids (PUFAs) via action of DAG lipase. This reaction leads to the opening of cation-selective channels (trp and trpl genes) and causes the depolarization of the photoreceptor cells. The transduction proteins rhodopsin, G(alpha)q, PLC, PKC, TRP, and TRPL are coordinated by a polymer of INAD scaffold proteins.
